Organism: Cardamine hirsuta
Source: MapMan bin assignment (PLAZA 5.0)

Genes assigned to this bin (1):
- CARHR210840

MapMan bin: Cell cycle organisation > mitosis and meiosis > chromosome segregation > centromere assembly and maintenance > CENH3-recruitment factor (KNL2/Mis18)
Identifier: 13.3.2.2.4
Parent bin: Cell cycle organisation > mitosis and meiosis > chromosome segregation > centromere assembly and maintenance
